Protoheme biosynthesis in Aliidongia dinghuensis

Class: Porphyrin-containing compound metabolism. Proteins placed by automatic annotation (unreviewed entries).

Sub-pathway: protoheme from protoporphyrin-IX
Step 1 of 1: protoporphyrin ferrochelatase (EC 4.98.1.1); coproporphyrin ferrochelatase (EC 4.99.1.9). Genes: hemH (GCM10011611_43480, A0A8J2YWJ6)
  heme b + 2 H(+) = protoporphyrin IX + Fe(2+) [RHEA:22584]
  Fe-coproporphyrin III + 2 H(+) = coproporphyrin III + Fe(2+) [RHEA:49572]
